Organism: Flavisolibacter ginsengisoli DSM 18119. Proteins placed by automatic annotation (unreviewed entries).

Sub-pathway: D-fructose 6-phosphate from N-acetylneuraminate
Step 5 of 5: glucosamine-6-phosphate deaminase (EC 3.5.99.6). Genes: nagB (SAMN02745131_02777, A0A1M5C1N4)
  alpha-D-glucosamine 6-phosphate + H2O = beta-D-fructose 6-phosphate + NH4(+) [RHEA:12172]

Pathway: N-acetylneuraminate degradation (amino-sugar metabolism) in Flavisolibacter ginsengisoli DSM 18119.
